Path2Models BMID000000142614: Histidine metabolism
Organism: Cryptococcus gattii serotype B (strain WM276 / ATCC MYA-4071)
12 reactions and 9 genes.
The model assigns no subsystems; reactions are grouped by the KEGG pathway of their KEGG reaction, so a group may be only a fragment of its pathway. Arrows are two-way because the pipeline did not curate directions.

- H2O + N(tele)-methylhistaminium + dioxygen <=> NH4(+) + hydrogen peroxide + 1-methylimidazole-4-acetaldehyde in the intracellular. N-Methylhistamine:oxygen oxidoreductase (deaminating) (copper-containing) (EC 1.4.3.4), encoded by CGB_D1100W. KEGG R04674.
- ATP + 5-phosphoribosyl diphosphate <=> diphosphate(3-) + 1-(5-phospho-D-ribosyl)-ATP in the intracellular. 1-(5-phospho-D-ribosyl)-ATP:diphosphate phospho-alpha-D-ribosyl-transferase (EC 2.4.2.17), encoded by CGB_D3720W. KEGG R01071.
- H(+) + diphosphate(3-) + 1-(5-phosphoribosyl)-5'-AMP <=> 1-(5-phospho-D-ribosyl)-ATP + H2O in the intracellular. Phosphoribosyl-ATP pyrophosphohydrolase (EC 3.6.1.31), encoded by CGB_I0340C. KEGG R04035.
- 3-(imidazol-4-yl)-2-oxopropyl phosphate(2-) + L-glutamate <=> L-histidinol phosphate(1-) + 2-oxoglutarate in the intracellular. 5-Amino-2-oxopentanoate:2-oxoglutarate aminotransferase (EC 2.6.1.9), encoded by CGB_A3330W. KEGG R03243.
- L-histidinol(1+) + phosphate <=> L-histidinol phosphate(1-) + H2O in the intracellular. L-Histidinol-phosphate phosphohydrolase (EC 3.1.3.15), encoded by CGB_C7090W. KEGG R03013.
- 3-(imidazol-4-yl)-2-oxopropyl phosphate(2-) + H2O <=> D-erythro-1-(imidazol-4-yl)glycerol 3-phosphate(2-) in the intracellular. D-erythro-1-(Imidazol-4-yl)glycerol 3-phosphate hydro-lyase (EC 4.2.1.19), encoded by CGB_L1640W. KEGG R03457.
- H(+) + D-erythro-1-(imidazol-4-yl)glycerol 3-phosphate(2-) + 5-amino-1-(5-phospho-D-ribosyl)imidazole-4-carboxamide(2-) + L-glutamate <=> 5-[(5-phospho-1-deoxy-D-ribulos-1-ylimino)methylamino]-1-(5-phospho-D-ribosyl)imidazole-4-carboxamide + L-glutamine zwitterion in the intracellular. R04558 (EC 2.4.2.-, 4.1.3.-), encoded by CGB_A8310C. KEGG R04558.
- 1-(5-phospho-D-ribosyl)-5-[(5-phospho-D-ribosylamino)methylideneamino]imidazole-4-carboxamide(4-) <=> 5-[(5-phospho-1-deoxy-D-ribulos-1-ylimino)methylamino]-1-(5-phospho-D-ribosyl)imidazole-4-carboxamide in the intracellular. N-(5'-Phospho-D-ribosylformimino)-5-amino-1- (5''-phospho-D-ribosyl)-4-imidazolecarboxamide ketol-isomerase (EC 5.3.1.16), encoded by CGB_B6230W. KEGG R04640.
- 1-(5-phospho-D-ribosyl)-5-[(5-phospho-D-ribosylamino)methylideneamino]imidazole-4-carboxamide(4-) <=> 1-(5-phosphoribosyl)-5'-AMP + H2O in the intracellular. 1-(5-phospho-D-ribosyl)-AMP 1,6-hydrolase (EC 3.5.4.19), encoded by CGB_I0340C. KEGG R04037.
- 2 H(+) + NADH(2-) + imidazole-4-acetate <=> imidazole-4-acetaldehyde + H2O + NAD(+) in the intracellular. Imidazole acetaldehyde:NAD+ oxidoreductase (EC 1.2.1.3), encoded by CGB_A8240C. KEGG R04065.
- H2O + L-histidinal + NAD(+) <=> 2 H(+) + NADH(2-) + L-histidine zwitterion in the intracellular. L-histidinal:NAD+ oxidoreductase (EC 1.1.1.23), encoded by CGB_I0340C. KEGG R01163.
- H(+) + NADH(2-) + L-histidinal <=> L-histidinol(1+) + NAD(+) in the intracellular. L-Histidinol:NAD+ oxidoreductase (EC 1.1.1.23), encoded by CGB_I0340C. KEGG R03012.